Organism: Danio rerio

Receptors in cell-cell communication lists:
- nrxn1a (Neurexin-1a): listed by ConnectomeDB2025; inferred from the human pair; PMID 20543817

Ligand: nlgn4xa